Isopentenyl diphosphate biosynthesis via DXP pathway in Paracoccus tegillarcae

Class: Isoprenoid biosynthesis. Proteins placed by automatic annotation (unreviewed entries).

Sub-pathway: isopentenyl diphosphate from 1-deoxy-D-xylulose 5-phosphate
Step 1 of 6: 1-deoxy-D-xylulose-5-phosphate reductoisomerase (EC 1.1.1.267). Genes: dxr (CUV01_16115, A0A2K9EZG7)
  2-C-methyl-D-erythritol 4-phosphate + NADP(+) = 1-deoxy-D-xylulose 5-phosphate + NADPH + H(+) [RHEA:13717]
Step 3 of 6: 4-(cytidine 5'-diphospho)-2-C-methyl-D-erythritol kinase (EC 2.7.1.148). Genes: ispE (CUV01_04540, A0A2K9EU44)
  4-CDP-2-C-methyl-D-erythritol + ATP = 4-CDP-2-C-methyl-D-erythritol 2-phosphate + ADP + H(+) [RHEA:18437]
Step 4 of 6: 2-C-methyl-D-erythritol 2,4-cyclodiphosphate synthase (EC 4.6.1.12); 2-C-methyl-D-erythritol 4-phosphate cytidylyltransferase (EC 2.7.7.60). Genes: ispDF (CUV01_15120, A0A2K9ES35)
  4-CDP-2-C-methyl-D-erythritol 2-phosphate = 2-C-methyl-D-erythritol 2,4-cyclic diphosphate + CMP [RHEA:23864]
  2-C-methyl-D-erythritol 4-phosphate + CTP + H(+) = 4-CDP-2-C-methyl-D-erythritol + diphosphate [RHEA:13429]
Step 5 of 6: (E)-4-hydroxy-3-methylbut-2-enyl-diphosphate synthase (flavodoxin) (EC 1.17.7.3). Genes: ispG (CUV01_14215, A0A2K9EU55)
  (2E)-4-hydroxy-3-methylbut-2-enyl diphosphate + oxidized [flavodoxin] + H2O + 2 H(+) = 2-C-methyl-D-erythritol 2,4-cyclic diphosphate + reduced [flavodoxin] [RHEA:43604]
Step 6 of 6: 4-hydroxy-3-methylbut-2-enyl diphosphate reductase (EC 1.17.7.4). Genes: ispH (CUV01_14600, A0A2K9F257)
  dimethylallyl diphosphate + 2 oxidized [2Fe-2S]-[ferredoxin] + H2O = (2E)-4-hydroxy-3-methylbut-2-enyl diphosphate + 2 reduced [2Fe-2S]-[ferredoxin] + 2 H(+) [RHEA:24825]
  isopentenyl diphosphate + 2 oxidized [2Fe-2S]-[ferredoxin] + H2O = (2E)-4-hydroxy-3-methylbut-2-enyl diphosphate + 2 reduced [2Fe-2S]-[ferredoxin] + 2 H(+) [RHEA:24488]
